AGORA2 Lactobacillus coleohominis 101 4 CHN: Tyrosine metabolism
Organism: Lactobacillus coleohominis 101 4 CHN
3 reactions and 7 genes.
Reactions are grouped by the subsystem they have in other AGORA2 strains.

1. 3, 4-Dihydroxyphenylethyleneglycol:NAD+ Oxidoreductase (34DHOXPEGOX), EC 1.1.1.1
   3,4-Dihydroxymandelaldehyde + H+ + NADH ⇌ 3,4-Dihydroxyphenylethyleneglycol + NAD+  (cytoplasm)
   Genes: g.2455.peg.207 or g.2455.peg.863 or g.2455.peg.1501 or g.2455.peg.898 or g.2455.peg.1711

2. 3-Hydroxy-L-Tyrosine Carboxy-Lyase (3HLYTCL), EC 4.1.1.28
   L-dopa + H+ → CO2 + Dopamine  (cytoplasm)
   Genes: 575594.3.655.peg or 575594.3.662.peg

3. L-Tyrosine Carboxy-Lyase (TYRCBOX), EC 4.1.1.25, 4.1.1.28
   H+ + L-tyrosine → CO2 + Tyramine  (cytoplasm)
   Genes: 575594.3.655.peg or 575594.3.662.peg

Genes: g.2455.peg.207, g.2455.peg.863, g.2455.peg.1501, g.2455.peg.898, g.2455.peg.1711, 575594.3.655.peg, 575594.3.662.peg